L-arginine biosynthesis in Crystallibacter crystallopoietes

Class: Amino-acid biosynthesis. Proteins placed by automatic annotation (unreviewed entries).

Sub-pathway: N(2)-acetyl-L-ornithine from L-glutamate
Step 1 of 4: amino-acid N-acetyltransferase (EC 2.3.1.1); glutamate N-acetyltransferase (EC 2.3.1.35). Genes: argJ (SAMN04489742_4488, A0A1H1H123)
  L-glutamate + acetyl-CoA = N-acetyl-L-glutamate + CoA + H(+) [RHEA:24292]
  N(2)-acetyl-L-ornithine + L-glutamate = N-acetyl-L-glutamate + L-ornithine [RHEA:15349]
Step 2 of 4: acetylglutamate kinase (EC 2.7.2.8). Genes: argB (SAMN04489742_4487, A0A1H1H204)
  N-acetyl-L-glutamate + ATP = N-acetyl-L-glutamyl 5-phosphate + ADP [RHEA:14629]
Step 3 of 4: N-acetyl-gamma-glutamyl-phosphate reductase (EC 1.2.1.38). Genes: argC (SAMN04489742_4489, A0A1H1H192)
  N-acetyl-L-glutamate 5-semialdehyde + phosphate + NADP(+) = N-acetyl-L-glutamyl 5-phosphate + NADPH + H(+) [RHEA:21588]
Step 4 of 4: acetylornithine transaminase (EC 2.6.1.11). Genes: argD (SAMN04489742_4486, A0A1H1H0R5)
  N(2)-acetyl-L-ornithine + 2-oxoglutarate = N-acetyl-L-glutamate 5-semialdehyde + L-glutamate [RHEA:18049]

Sub-pathway: carbamoyl phosphate from bicarbonate
Step 1 of 1: carbamoyl-phosphate synthase (glutamine-hydrolyzing) (EC 6.3.5.5). Genes: carA (SAMN04489742_4054, A0A1H1GFM4)
  hydrogencarbonate + L-glutamine + 2 ATP + H2O = carbamoyl phosphate + L-glutamate + 2 ADP + phosphate + 2 H(+) [RHEA:18633]
  L-glutamine + H2O = L-glutamate + NH4(+) [RHEA:15889]
Step 1 of 1: carbamoyl-phosphate synthase (glutamine-hydrolyzing) (EC 6.3.5.5); carbamoyl-phosphate synthase (ammonia) (EC 6.3.4.16). Genes: carB (SAMN04489742_4055, A0A1H1GFP4)
  hydrogencarbonate + L-glutamine + 2 ATP + H2O = carbamoyl phosphate + L-glutamate + 2 ADP + phosphate + 2 H(+) [RHEA:18633]
  hydrogencarbonate + NH4(+) + 2 ATP = carbamoyl phosphate + 2 ADP + phosphate + 2 H(+) [RHEA:18029]

Sub-pathway: L-arginine from L-ornithine and carbamoyl phosphate
Step 2 of 3: argininosuccinate synthase (EC 6.3.4.5). Genes: argG (SAMN04489742_4342, A0A1H1GUQ0), argG (SAMN04489742_4483, A0A1H1H0T2)
  L-citrulline + L-aspartate + ATP = 2-(N(omega)-L-arginino)succinate + AMP + diphosphate + H(+) [RHEA:10932]
Step 3 of 3: argininosuccinate lyase (EC 4.3.2.1). Genes: argH (SAMN04489742_4482, A0A1H1H0Y7)
  2-(N(omega)-L-arginino)succinate = fumarate + L-arginine [RHEA:24020]

Not placed at a step:
Other members. Genes: argR (SAMN04489742_4484, A0A1H1H103)
